A KEGG organism pathway
Organism: Cryptococcus gattii (Eukaryotes > Fungi > Basidiomycetes > Tremellomycetes)
Genes are placed on KEGG's reference pathway by orthology. The organism may not use every step.

[Reactions]
* Leukotriene A4 => Leukotriene B4. Leukotriene A4 + H2O <=> Leukotriene B4 (R03057, EC 3.3.2.6). Catalysed by leukotriene-A4 hydrolase: CGB_E6170W.
* Leukotriene C4 => Leukotriene D4. Leukotriene C4 + H2O <=> Leukotriene D4 + L-Glutamate (R09875, EC 3.4.19.14). Catalysed by gamma-glutamyltranspeptidase / glutathione hydrolase / leukotriene-C4 hydrolase: CGB_D3770C.

Name of this pathway: Arachidonic acid metabolism - Cryptococcus gattii
KEGG pathway cgi00590
Class: Metabolism > Lipid metabolism
